Organism: Pseudobacter ginsenosidimutans Gsoil 221, genome GCF_007970185.1 (Bacteroidota); 2 of 12 orthologous groups of one pathway present.

- MoaD, Molybdopterin synthase sulfur carrier subunit MoaD (COG1977; EC 2.8.1.12): FSB84_RS12795 (WP_147122156.1, 92 aa)
  2 [molybdopterin-synthase sulfur-carrier protein]-C-terminal-Gly-aminoethanethioate + cyclic pyranopterin phosphate + H2O = molybdopterin + 2 [molybdopterin-synthase sulfur-carrier protein]-C-terminal Gly-Gly + 2 H(+)
- ThiF, Molybdopterin biosynthesis adenylyltransferase (COG0476; EC 2.7.7.80): FSB84_RS12800 (WP_147122158.1, 387 aa)
  [molybdopterin-synthase sulfur-carrier protein]-C-terminal Gly-Gly + ATP + H(+) = [molybdopterin-synthase sulfur-carrier protein]-C-terminal Gly-Gly-AMP + diphosphate
Not found in this genome: ModA (COG0725), ModB (COG4149), ModC (COG4148), MoaA (COG2896), MoaC (COG0315), MoaE (COG0314), MobA (COG0746), MobB (COG1763), MoeA (COG0303), MoaB (COG0521)

Pathway or system: Molybdopterin biosynthesis.
